A KEGG organism pathway
Organism: Comamonas squillarum (Prokaryotes > Bacteria > Betaproteobacteria > Comamonas)
Genes are placed on KEGG's reference pathway by orthology. The organism may not use every step.
Only part of this genome's gene assignments is listed here.

Reaction sequence 1 (genes listed for only part of it)
1. Pyruvate => (R)-2-Methylmalate. Reaction R07399.
2. (R)-2-Methylmalate <=> 2-Methylmaleate. (R)-2-Methylmalate <=> 2-Methylmaleate + H2O (R03896, EC 4.2.1.35). Catalysed by 3-isopropylmalate/(R)-2-methylmalate dehydratase large subunit: leuC (N4T19_09170), leuC (N4T19_21810); 3-isopropylmalate/(R)-2-methylmalate dehydratase small subunit: leuD (N4T19_09175), leuD (N4T19_21800).
3. 2-Methylmaleate <=> D-erythro-3-Methylmalate. 2-Methylmaleate + H2O <=> D-erythro-3-Methylmalate (R03898, EC 4.2.1.35). Catalysed by 3-isopropylmalate/(R)-2-methylmalate dehydratase large subunit: leuC; 3-isopropylmalate/(R)-2-methylmalate dehydratase small subunit: leuD.
4. D-erythro-3-Methylmalate <=> 2-Oxobutanoate. 2-Oxobutanoate + CO2 + NADH + H+ <=> D-erythro-3-Methylmalate + NAD+ (R00994, EC 1.1.1.85). Catalysed by 3-isopropylmalate dehydrogenase: leuB (N4T19_21795).

Further reactions
* Pyruvate => Parapyruvate. Parapyruvate <=> 2 Pyruvate (R00008, EC 4.1.3.17). Catalysed by 4-hydroxy-4-methyl-2-oxoglutarate aldolase: N4T19_07490.
* Pyruvate => (S)-2-Acetolactate. (S)-2-Acetolactate + CO2 <=> 2 Pyruvate (R00226, EC 2.2.1.6). Catalysed by acetolactate synthase I/II/III large subunit: N4T19_00810; acetolactate synthase I/III small subunit: ilvN (N4T19_00815).
* Itaconate <=> Itaconyl-CoA. ATP + Itaconate + CoA <=> ADP + Orthophosphate + Itaconyl-CoA (R02404, EC 6.2.1.5). Catalysed by succinyl-CoA synthetase alpha subunit: sucD (N4T19_17945); succinyl-CoA synthetase beta subunit: sucC (N4T19_17940).
* Itaconyl-CoA <=> Itaconate. Succinyl-CoA + Itaconate <=> Succinate + Itaconyl-CoA (R02407, EC 2.8.3.-). Catalysed by itaconate CoA-transferase: N4T19_16035.
* (S)-2-Methylmalate <=> (3S)-Citramalyl-CoA. Succinyl-CoA + (S)-2-Methylmalate <=> Succinate + (3S)-Citramalyl-CoA (R03154, EC 2.8.3.22). Catalysed by itaconate CoA-transferase: N4T19_16035.

The pathway described above: C5-Branched dibasic acid metabolism - Comamonas squillarum
KEGG pathway csqu00660
Class: Metabolism > Carbohydrate metabolism
